A KEGG organism pathway
Organism: Bordetella avium (Prokaryotes > Bacteria > Betaproteobacteria > Bordetella)
Derived from the reference map by orthology, which does not show that the pathway is active here.

Reactions:
- 1-Acyl-sn-glycerol 3-phosphate => Phosphatidate. Phosphatidate + CoA <=> 1-Acyl-sn-glycerol 3-phosphate + Acyl-CoA (R02241, EC 2.3.1.51). Catalysed by 1-acyl-sn-glycerol-3-phosphate acyltransferase: BAV0706, BAV3008.
- Glycerol => sn-Glycerol 3-phosphate. ATP + Glycerol <=> ADP + sn-Glycerol 3-phosphate (R00847, EC 2.7.1.30). Catalysed by glycerol kinase: glpK (BAV3052).
- Acyl phosphate + sn-Glycerol 3-phosphate => 1-Acyl-sn-glycerol 3-phosphate. Acyl phosphate + sn-Glycerol 3-phosphate <=> 1-Acyl-sn-glycerol 3-phosphate + Orthophosphate (R12241, EC 2.3.1.275). Catalysed by acyl phosphate:glycerol-3-phosphate acyltransferase: BAV1982.
- 1,2-Diacyl-sn-glycerol => Phosphatidate. ATP + 1,2-Diacyl-sn-glycerol <=> ADP + Phosphatidate (R02240, EC 2.7.1.107). Catalysed by diacylglycerol kinase (ATP): dgkA (BAV0577).
- Glycerol <=> Glycerone. Glycerol + NAD+ <=> Glycerone + NADH + H+ (R01034, EC 1.1.1.6). Catalysed by glycerol dehydrogenase: gldA (BAV0489).
- D-Glycerate => 2-Phospho-D-glycerate. D-Glycerate + ATP <=> 2-Phospho-D-glycerate + ADP (R08572, EC 2.7.1.165). Catalysed by glycerate 2-kinase: garK (BAV0697).
- Acyl-[acyl-carrier protein] => Acyl phosphate. Acyl-[acyl-carrier protein] + Orthophosphate <=> Acyl phosphate + Acyl-carrier protein (R12240, EC 2.3.1.274). Catalysed by phosphate acyltransferase: plsX (BAV1118).

This pathway is Glycerolipid metabolism - Bordetella avium.
KEGG pathway bav00561
Class: Metabolism > Lipid metabolism
